ADAM11: predicted functional interactions
Reactome functional interaction network. Organism: Homo sapiens.

- ADAM11 has a predicted functional interaction (classifier score) with ADAM23 (0.96), ADAM33 (0.89), ADAM7 (0.94).